Valine, leucine, and isoleucine metabolism in Acinetobacter qingfengensis ANC 4671
Subsystem of EMBL GEMs Acinetobacter qingfengensis ANC 4671, a genome-scale metabolic model of Acinetobacter qingfengensis ANC 4671. It holds 15 reactions and 11 genes.
The model file names no subsystems; reactions are grouped by the subsystem or pathway that their identifiers have in BiGG, VMH, KEGG or MetaCyc, so a group may be only a fragment of its pathway.

- H+ + 2 Pyruvate => (S)-2-Acetolactate + CO2 in the cytosol. Acetolactate synthase (EC 2.2.1.6), encoded by WP_070069023.1 and WP_070069024.1.
- (R)-2,3-Dihydroxy-3-methylbutanoate + NADP+ <=> (S)-2-Acetolactate + H+ + NADPH in the cytosol. Ketol-acid reductoisomerase (2,3-dihydroxy-3-methylbutanoate) (EC 1.1.1.86), encoded by WP_070069022.1.
- (R)-2,3-Dihydroxy-3-methylbutanoate => 3-Methyl-2-oxobutanoate + H2O in the cytosol. Dihydroxy-acid dehydratase (2,3-dihydroxy-3-methylbutanoate) (EC 4.2.1.9), encoded by WP_070070295.1.
- 3-Methyl-2-oxobutanoate + Acetyl-CoA + H2O => 3-Carboxy-3-hydroxy-4-methylpentanoate + CoA + H+ in the cytosol. 2-isopropylmalate synthase (EC 2.3.3.13), encoded by WP_070070622.1.
- 2-Isopropylmaleate + H2O <=> 3-Carboxy-3-hydroxy-4-methylpentanoate in the cytosol. 2-isopropylmalate hydratase (EC 4.2.1.33), encoded by WP_070070156.1 and WP_070070157.1.
- 2-Oxoglutarate + L-Valine <=> 3-Methyl-2-oxobutanoate + L-Glutamate in the cytosol. Valine transaminase (EC 2.6.1.6), encoded by WP_070070377.1.
- 2-Oxoglutarate + L-Isoleucine <=> (S)-3-Methyl-2-oxopentanoate + L-Glutamate in the cytosol. Isoleucine transaminase (EC 2.6.1.42), encoded by WP_070070377.1.
- 4-Methyl-2-oxopentanoate + L-Glutamate => 2-Oxoglutarate + L-Leucine in the cytosol. Leucine transaminase (irreversible) (EC 2.6.1.67), encoded by WP_070069578.1 or WP_070070377.1.
- 3-Carboxy-2-hydroxy-4-methylpentanoate + NAD+ => 3-Carboxy-4-methyl-2-oxopentanoate + H+ + NADH in the cytosol. 3-isopropylmalate dehydrogenase (EC 1.1.1.85), encoded by WP_070070154.1.
- 3-Carboxy-4-methyl-2-oxopentanoate + H+ => 4-Methyl-2-oxopentanoate + CO2 in the cytosol. 2-Oxo-4-methyl-3-carboxypentanoate decarboxylation (EC 1.1.1.85), spontaneous (no gene).
- 3-Carboxy-2-hydroxy-4-methylpentanoate <=> 2-Isopropylmaleate + H2O in the cytosol. 3-isopropylmalate dehydratase (EC 4.2.1.33), encoded by WP_070070156.1 and WP_070070157.1.
- L-Threonine => 2-Oxobutanoate + Ammonium in the cytosol. L-threonine deaminase (EC 4.3.1.19), encoded by WP_070068924.1.
- 2-Oxobutanoate + H+ + Pyruvate => (S)-2-Aceto-2-hydroxybutanoate + CO2 in the cytosol. 2-aceto-2-hydroxybutanoate synthase (EC 2.2.1.6), encoded by WP_070069023.1 and WP_070069024.1.
- (S)-2-Aceto-2-hydroxybutanoate + H+ + NADPH <=> (R)-2,3-Dihydroxy-3-methylpentanoate + NADP+ in the cytosol. Ketol-acid reductoisomerase (2-Acetolactate) (EC 1.1.1.86), encoded by WP_070069022.1.
- (R)-2,3-Dihydroxy-3-methylpentanoate => (S)-3-Methyl-2-oxopentanoate + H2O in the cytosol. Dihydroxy-acid dehydratase (2,3-dihydroxy-3-methylpentanoate) (EC 4.2.1.9), encoded by WP_070070295.1.

Genes: WP_070069023.1, WP_070069024.1, WP_070070295.1, WP_070070377.1, WP_070070154.1, WP_070070156.1, WP_070070157.1, WP_070070622.1, WP_070069022.1, WP_070069578.1, WP_070068924.1